Organism: Cannabis sativa
Source: PlantRegMap
Method: promoter scan with the factor's binding motif, no further support

Genes with the motif in their promoter (1164):
PK00024.1 PK00024.1_2 PK00027.1 PK00027.1_2 PK00038.1_3 PK00079.2 PK00129.1 PK00129.1_2 PK00171.1 PK00260.1_123 PK00260.1_158 PK00260.1_43 PK00305.1 PK00322.1 PK00352.1_2 PK00352.1_3 PK00352.2 PK00352.2_2 PK00352.3 PK00406.1 PK00406.2 PK00449.1_4 PK00449.1_5 PK00449.2 PK00468.1_3
PK00468.2_2 PK00509.1 PK00522.1 PK00630.1_3 PK00678.1_3 PK00685.1 PK00702.13 PK00702.3 PK00702.7 PK00720.2 PK00763.1 PK00763.1_2 PK00763.2 PK00763.2_2 PK00820.1 PK00917.2 PK00925.1 PK00929.1 PK00929.2 PK00929.3 PK00990.1 PK00994.1 PK00994.2 PK01018.1 PK01023.10
PK01023.26_2 PK01170.1_2 PK01263.1 PK01316.2 PK01320.7 PK01412.1 PK01450.1_5 PK01480.1_4 PK01485.1 PK01485.1_2 PK01487.1_195 PK01487.1_57 PK01548.1 PK01612.1 PK01616.1_2 PK01616.1_3 PK01616.3_2 PK01616.3_3 PK01633.1_7 PK01641.1 PK01641.1_10 PK01641.1_11 PK01641.1_12 PK01641.1_13 PK01641.1_14
PK01641.1_15 PK01641.1_16 PK01641.1_17 PK01641.1_18 PK01641.1_20 PK01641.1_21 PK01641.1_24 PK01641.1_25 PK01641.1_27 PK01641.1_29 PK01641.1_30 PK01641.1_31 PK01641.1_33 PK01641.1_34 PK01641.1_36 PK01641.1_37 PK01641.1_39 PK01641.1_4 PK01641.1_40 PK01641.1_41 PK01641.1_42 PK01641.1_43 PK01641.1_44 PK01641.1_45 PK01641.1_46
PK01641.1_47 PK01641.1_52 PK01641.1_53 PK01641.1_6 PK01641.1_7 PK01641.1_9 PK01677.1 PK01768.1_2 PK01783.2 PK01783.2_2 PK01789.1 PK01904.1_2 PK01904.4 PK01909.2_2 PK01933.1 PK01945.1 PK01970.1_3 PK01970.3 PK02017.2 PK02019.1_2 PK02044.1 PK02044.2 PK02118.2 PK02120.1 PK02120.1_2
PK02194.1_3 PK02194.1_7 PK02205.1 PK02258.1 PK02262.1 PK02278.1 PK02301.2 PK02324.1 PK02336.1_2 PK02491.1 PK02491.1_2 PK02491.1_3 PK02510.1 PK02570.1 PK02570.2 PK02574.1_5 PK02579.2 PK02586.1 PK02636.3 PK02672.1 PK02677.10_2 PK02677.2_150 PK02689.3 PK02766.1 PK02772.1
PK02773.1_2 PK02820.2 PK02955.1 PK02987.2_208 PK02987.2_62 PK02987.2_9 PK02987.4_13 PK02987.4_249 PK02987.4_69 PK02997.1_2 PK03034.1 PK03103.1_2 PK03168.1_8 PK03168.2_6 PK03208.2 PK03249.1_2 PK03301.1 PK03305.1_4 PK03317.1_5 PK03325.2_5 PK03325.3 PK03374.3 PK03485.1 PK03492.2_4 PK03498.1_2
PK03498.2_2 PK03498.3 PK03498.3_2 PK03545.1_3 PK03552.1 PK03582.2 PK03648.6 PK03707.1 PK03729.1_2 PK03762.1_4 PK03858.1 PK03905.1_12 PK03906.3 PK03906.3_2 PK03930.2 PK03967.1 PK03978.3_2 PK04016.1_5 PK04016.2_3 PK04016.3_3 PK04111.2_3 PK04111.2_4 PK04111.2_5 PK04175.4 PK04231.1
PK04256.6 PK04256.6_2 PK04274.1 PK04274.1_2 PK04371.1_2 PK04409.1 PK04513.3_2 PK04513.3_3 PK04560.1 PK04630.2 PK04644.1_3 PK04660.2 PK04671.1 PK04675.1_3 PK04675.2 PK04759.7 PK04759.7_2 PK04805.5 PK04809.1_3 PK04830.1 PK04830.1_2 PK04904.1 PK05005.1 PK05059.2_2 PK05065.1
PK05133.1_3 PK05133.1_5 PK05158.1_7 PK05178.1 PK05208.1 PK05208.2 PK05230.1_2 PK05272.1_21 PK05272.1_22 PK05272.1_26 PK05288.1 PK05291.1 PK05291.2 PK05294.2_5 PK05303.2_5 PK05328.1 PK05364.1 PK05364.1_2 PK05364.2 PK05410.1_3 PK05411.1 PK05475.1_4 PK05481.1_2 PK05553.2 PK05553.2_2
PK05571.1 PK05611.1 PK05639.6 PK05639.6_2 PK05664.1_2 PK05841.1 PK05884.1 PK05884.1_2 PK05907.4 PK05917.2 PK05917.4 PK05923.1 PK05963.1_3 PK05969.2 PK06036.1 PK06070.1_2 PK06070.1_3 PK06091.1_2 PK06091.1_3 PK06106.1 PK06106.2 PK06109.1_3 PK06120.1 PK06120.1_2 PK06120.2
PK06129.2 PK06170.2_3 PK06177.1 PK06211.1 PK06211.2 PK06211.3 PK06228.1 PK06273.1_2 PK06273.2 PK06304.1_2 PK06401.1_2 PK06401.1_3 PK06469.1 PK06536.1_3 PK06605.1 PK06605.1_2 PK06605.1_3 PK06614.4_102 PK06614.4_118 PK06614.4_188 PK06614.4_45 PK06641.1_2 PK06641.1_3 PK06643.2 PK06652.2
PK06693.1 PK06693.2_3 PK06724.1_2 PK06744.2 PK06885.1 PK06915.1_2 PK06930.1_4 PK06982.1 PK07010.1_2 PK07101.2 PK07117.1 PK07188.1 PK07215.1 PK07280.1 PK07402.1 PK07472.1 PK07474.1 PK07560.2_2 PK07613.1 PK07637.1_2 PK07803.1 PK07829.1_2 PK07931.2_2 PK07932.1_3 PK08006.1
PK08041.1 PK08075.1_5 PK08085.1_3 PK08090.1_3 PK08117.1 PK08117.2 PK08124.2 PK08150.1 PK08207.2 PK08245.2_2 PK08245.5_2 PK08280.2 PK08317.1 PK08382.1 PK08398.1 PK08400.1_5 PK08456.3 PK08462.1 PK08516.1 PK08520.2 PK08520.2_2 PK08526.1_4 PK08526.1_5 PK08526.1_6 PK08534.1
PK08637.1_2 PK08637.1_3 PK08691.1_17 PK08789.1_3 PK08817.2 PK08844.1_2 PK08909.1_5 PK09016.2_2 PK09089.1_3 PK09182.1_2 PK09206.1_2 PK09276.1 PK09276.1_2 PK09291.2 PK09382.1_2 PK09477.1_3 PK09534.1_2 PK09541.1 PK09541.1_2 PK09555.1 PK09569.3 PK09641.1_3 PK09641.2_2 PK09653.7_2 PK09653.8_2
PK09725.1_3 PK09725.1_4 PK09743.1_2 PK09800.1_2 PK09848.1 PK09848.1_2 PK09857.1_18 PK09933.1_2 PK09974.1_3 PK09985.1 PK09993.4 PK09997.2 PK09997.2_2 PK10073.51 PK10073.51_2 PK10105.1 PK10130.1 PK10130.1_2 PK10182.3_2 PK10192.6 PK10229.1_3 PK10246.1_4 PK10404.1 PK10404.1_2 PK10404.2
PK10473.1 PK10526.1_3 PK10549.1_5 PK10554.3_2 PK10718.1 PK10718.2 PK10719.1 PK10765.1_2 PK10811.1 PK10815.1_2 PK10862.3 PK10878.1 PK10881.1 PK10910.1_2 PK10911.1_2 PK10911.1_3 PK10954.1 PK10999.1_3 PK11018.1_33 PK11018.1_58 PK11018.2_6 PK11158.2 PK11212.1 PK11277.1 PK11281.1_4
PK11310.2 PK11322.3_2 PK11322.3_3 PK11340.2 PK11364.1 PK11416.1 PK11416.1_2 PK11531.1_2 PK11549.1 PK11550.2 PK11557.1 PK11649.1 PK11655.1_2 PK11691.1_3 PK11691.1_4 PK11724.1_4 PK11727.1 PK11727.1_2 PK11738.1_2 PK11765.1_2 PK11835.2 PK11906.1_2 PK11981.1_2 PK11990.1_2 PK12105.1
PK12105.1_2 PK12108.1 PK12140.1 PK12140.1_3 PK12140.1_4 PK12165.1 PK12192.1 PK12204.1 PK12297.1 PK12316.1 PK12326.5 PK12326.6 PK12373.1 PK12375.1 PK12393.1_2 PK12393.2_2 PK12402.1_3 PK12464.1_2 PK12464.2_2 PK12503.1_4 PK12503.1_7 PK12512.1 PK12671.2 PK12674.2 PK12724.1_2
PK12732.3 PK12739.1_3 PK12739.1_4 PK12739.3_3 PK12794.1 PK12823.1 PK12823.1_2 PK12849.2 PK12849.2_2 PK12856.1 PK12856.1_2 PK12901.1 PK12916.1_3 PK12916.2_3 PK12989.1_3 PK13001.1 PK13001.1_2 PK13030.2 PK13069.1_2 PK13136.5_2 PK13165.1_2 PK13165.1_4 PK13165.2 PK13169.1 PK13179.1_2
PK13224.1 PK13224.1_2 PK13272.1_5 PK13272.1_6 PK13283.1_3 PK13283.1_4 PK13284.1 PK13481.1_2 PK13481.1_4 PK13481.2_2 PK13481.2_4 PK13517.1_3 PK13554.1 PK13646.1_3 PK13646.1_4 PK13712.1 PK13738.1 PK13743.2 PK13747.2 PK13795.1 PK13800.1 PK13800.1_2 PK13840.1 PK13848.2 PK13848.2_2
PK13956.1_2 PK13985.5 PK13985.8 PK13985.8_2 PK14001.1_3 PK14001.1_4 PK14022.1 PK14036.1 PK14074.1 PK14074.1_2 PK14101.1 PK14211.1_2 PK14278.3 PK14329.1 PK14340.1 PK14340.1_2 PK14398.1_2 PK14398.1_3 PK14398.1_4 PK14398.2 PK14398.2_2 PK14430.1 PK14445.1 PK14474.1 PK14474.1_4
PK14503.2 PK14503.2_2 PK14677.1 PK14728.1_2 PK14829.1_3 PK14854.1_2 PK14863.1 PK14892.1 PK14892.1_2 PK14906.1 PK14906.1_10 PK14906.1_100 PK14906.1_101 PK14906.1_102 PK14906.1_103 PK14906.1_104 PK14906.1_105 PK14906.1_106 PK14906.1_107 PK14906.1_108 PK14906.1_109 PK14906.1_11 PK14906.1_110 PK14906.1_111 PK14906.1_112
PK14906.1_113 PK14906.1_114 PK14906.1_115 PK14906.1_116 PK14906.1_117 PK14906.1_118 PK14906.1_119 PK14906.1_12 PK14906.1_120 PK14906.1_121 PK14906.1_122 PK14906.1_123 PK14906.1_124 PK14906.1_125 PK14906.1_126 PK14906.1_127 PK14906.1_128 PK14906.1_129 PK14906.1_13 PK14906.1_130 PK14906.1_131 PK14906.1_132 PK14906.1_133 PK14906.1_134 PK14906.1_135
PK14906.1_136 PK14906.1_137 PK14906.1_138 PK14906.1_139 PK14906.1_14 PK14906.1_140 PK14906.1_141 PK14906.1_142 PK14906.1_143 PK14906.1_144 PK14906.1_145 PK14906.1_146 PK14906.1_15 PK14906.1_16 PK14906.1_17 PK14906.1_18 PK14906.1_19 PK14906.1_2 PK14906.1_20 PK14906.1_21 PK14906.1_22 PK14906.1_23 PK14906.1_24 PK14906.1_25 PK14906.1_26
PK14906.1_27 PK14906.1_28 PK14906.1_29 PK14906.1_3 PK14906.1_30 PK14906.1_31 PK14906.1_32 PK14906.1_33 PK14906.1_34 PK14906.1_35 PK14906.1_36 PK14906.1_37 PK14906.1_38 PK14906.1_39 PK14906.1_4 PK14906.1_40 PK14906.1_41 PK14906.1_42 PK14906.1_43 PK14906.1_44 PK14906.1_45 PK14906.1_46 PK14906.1_47 PK14906.1_48 PK14906.1_49
PK14906.1_5 PK14906.1_50 PK14906.1_51 PK14906.1_52 PK14906.1_53 PK14906.1_54 PK14906.1_55 PK14906.1_56 PK14906.1_57 PK14906.1_58 PK14906.1_59 PK14906.1_6 PK14906.1_60 PK14906.1_61 PK14906.1_62 PK14906.1_63 PK14906.1_64 PK14906.1_65 PK14906.1_66 PK14906.1_67 PK14906.1_68 PK14906.1_69 PK14906.1_7 PK14906.1_70 PK14906.1_71
PK14906.1_72 PK14906.1_73 PK14906.1_74 PK14906.1_75 PK14906.1_76 PK14906.1_77 PK14906.1_78 PK14906.1_8 PK14906.1_80 PK14906.1_81 PK14906.1_82 PK14906.1_83 PK14906.1_84 PK14906.1_85 PK14906.1_86 PK14906.1_88 PK14906.1_89 PK14906.1_9 PK14906.1_90 PK14906.1_91 PK14906.1_92 PK14906.1_93 PK14906.1_94 PK14906.1_95 PK14906.1_96
PK14906.1_97 PK14906.1_98 PK14906.1_99 PK14947.2_10 PK14947.2_8 PK14986.1 PK14989.1 PK15005.1 PK15049.2 PK15093.1 PK15093.1_2 PK15103.4 PK15122.1 PK15126.1_2 PK15197.1_2 PK15223.1 PK15257.1 PK15369.1_3 PK15409.1_6 PK15442.1 PK15442.1_2 PK15530.1 PK15538.1 PK15577.1 PK15577.1_2
PK15646.1 PK15679.1 PK15720.1 PK15806.2 PK15834.1_4 PK15858.2 PK15868.1 PK15868.1_2 PK15947.1 PK15996.12 PK15996.9 PK16073.1_22 PK16081.1 PK16191.1 PK16209.1 PK16234.1 PK16241.8 PK16299.1_185 PK16299.1_233 PK16299.1_236 PK16299.1_313 PK16359.1 PK16359.2_2 PK16361.1 PK16378.2_2
PK16419.1 PK16421.5 PK16421.6 PK16650.1_2 PK16708.3_2 PK16720.1_2 PK16727.3_2 PK16727.3_3 PK16743.1 PK16834.1 PK16834.1_2 PK16854.1_6 PK16854.3 PK16865.1_3 PK16953.1_2 PK16977.1 PK16978.1 PK17001.1 PK17001.2 PK17019.1 PK17141.1_2 PK17181.1 PK17181.1_2 PK17182.2 PK17208.1
PK17241.2 PK17242.1 PK17242.1_2 PK17242.1_3 PK17255.1 PK17255.1_2 PK17294.1 PK17320.1_2 PK17334.1 PK17417.1_9 PK17445.1_3 PK17476.1_3 PK17518.1_13 PK17520.2 PK17524.1_2 PK17524.1_3 PK17546.1 PK17622.1_2 PK17622.2 PK17622.2_2 PK17625.1 PK17625.1_2 PK17666.1 PK17682.1_2 PK17722.1_2
PK17722.1_3 PK17736.1 PK17770.1 PK17778.1 PK17796.2 PK17857.1_3 PK17872.1 PK17942.1 PK17968.1 PK18033.1 PK18033.1_2 PK18066.1_2 PK18100.1_3 PK18187.4 PK18187.5 PK18187.5_2 PK18205.2 PK18205.2_2 PK18358.1 PK18424.1 PK18424.1_3 PK18424.3_3 PK18424.3_7 PK18549.1_139 PK18656.2
PK18722.1 PK18722.1_2 PK18755.1 PK18917.1 PK18917.1_2 PK18976.1 PK18976.1_2 PK19005.1 PK19005.1_2 PK19012.2 PK19012.2_3 PK19072.1 PK19072.1_2 PK19072.2 PK19072.2_2 PK19088.1 PK19173.3_10 PK19173.3_2 PK19198.1 PK19234.1 PK19418.1_3 PK19443.1_2 PK19443.1_4 PK19463.1_2 PK19583.1_2
PK19666.1 PK19693.1 PK19709.1 PK19711.1_3 PK19815.2 PK19923.1_4 PK19923.1_6 PK19929.2 PK19929.2_2 PK19995.1 PK20001.1 PK20016.1_3 PK20094.1_2 PK20094.1_3 PK20099.1 PK20099.2 PK20111.1_2 PK20161.1 PK20176.1 PK20218.1 PK20218.1_2 PK20227.1 PK20249.2_2 PK20291.1 PK20340.2_2
PK20356.1 PK20363.2 PK20363.3 PK20408.1 PK20420.1 PK20537.1_3 PK20587.1_2 PK20594.1_6 PK20609.1 PK20724.1 PK20724.1_2 PK20732.1 PK20789.1 PK20841.2 PK20841.2_3 PK20854.1_2 PK20880.1 PK20880.2 PK20895.1 PK20906.1 PK20916.1 PK20948.1 PK20948.1_2 PK20948.1_3 PK20948.1_5
PK20948.1_6 PK20949.1 PK20949.3 PK21034.1 PK21059.2 PK21112.1 PK21130.1 PK21196.1_2 PK21196.1_3 PK21463.1_2 PK21477.1 PK21668.1 PK21668.1_2 PK21699.1_3 PK21857.1_3 PK21857.2_2 PK21985.1 PK22066.6 PK22068.1_2 PK22083.1_3 PK22088.2_3 PK22112.1_2 PK22173.1 PK22185.1_2 PK22189.1_2
PK22250.1_2 PK22342.1 PK22366.1_3 PK22376.1_4 PK22376.1_5 PK22406.1 PK22415.1 PK22512.1 PK22529.3 PK22697.1_4 PK22714.1_2 PK22732.1 PK22744.1 PK22751.1 PK22769.1 PK22858.1 PK22858.1_2 PK22858.1_3 PK22898.1 PK22898.1_2 PK22998.1_3 PK23050.1 PK23102.1 PK23164.1_2 PK23164.1_4
PK23164.1_5 PK23188.1 PK23213.1_3 PK23262.1 PK23320.1_2 PK23365.1 PK23435.3 PK23440.1_2 PK23446.1_3 PK23527.1 PK23532.1_2 PK23532.1_3 PK23581.1_2 PK23700.1 PK23700.1_2 PK23765.1 PK23800.1_2 PK23800.1_3 PK23802.1_3 PK23825.1 PK23845.2 PK23927.1 PK23927.1_2 PK23927.1_3 PK23982.1_3
PK23982.2_3 PK24115.1 PK24202.1_2 PK24202.1_3 PK24202.1_4 PK24289.1 PK24294.1 PK24323.1_6 PK24494.1 PK24498.1 PK24515.1 PK24590.1 PK24592.1_2 PK24822.1 PK24851.1 PK24960.1 PK24960.1_2 PK24968.1_3 PK24968.1_4 PK25058.1_4 PK25121.1 PK25121.1_2 PK25121.1_3 PK25121.1_4 PK25121.1_5
PK25121.1_6 PK25121.1_7 PK25121.1_8 PK25143.1 PK25143.1_2 PK25172.1 PK25191.1_3 PK25223.1 PK25269.1 PK25273.1_2 PK25273.1_3 PK25276.1 PK25304.1_2 PK25336.1 PK25340.1 PK25640.1 PK25640.1_2 PK25651.1 PK25669.1 PK25669.1_2 PK25767.1_7 PK25800.1_2 PK25808.1 PK25808.1_2 PK25834.1_65
PK25950.1 PK25950.1_2 PK26117.1 PK26159.1 PK26169.1 PK26171.1 PK26171.2 PK26171.2_2 PK26185.1 PK26333.1_2 PK26356.1 PK26356.1_2 PK26413.1 PK26413.1_2 PK26417.1 PK26417.1_2 PK26430.1_4 PK26430.1_5 PK26516.1 PK26538.1 PK26538.1_2 PK26602.1 PK26602.1_10 PK26602.1_11 PK26602.1_12
PK26602.1_13 PK26602.1_14 PK26602.1_15 PK26602.1_16 PK26602.1_17 PK26602.1_18 PK26602.1_19 PK26602.1_2 PK26602.1_20 PK26602.1_21 PK26602.1_23 PK26602.1_25 PK26602.1_26 PK26602.1_27 PK26602.1_28 PK26602.1_29 PK26602.1_3 PK26602.1_4 PK26602.1_5 PK26602.1_6 PK26602.1_7 PK26602.1_8 PK26602.1_9 PK26684.1 PK26715.1
PK26716.1_6 PK26759.1 PK26777.1_4 PK26859.1 PK26864.1 PK26864.1_3 PK26879.1 PK26879.1_2 PK26973.1 PK26983.1_3 PK27070.1_101 PK27070.1_155 PK27070.1_166 PK27070.1_304 PK27070.1_363 PK27070.1_412 PK27070.1_594 PK27070.1_78 PK27093.1_3 PK27093.1_4 PK27120.1 PK27159.1 PK27171.1 PK27192.1 PK27226.1
PK27226.1_2 PK27236.2 PK27236.2_2 PK27314.1_2 PK27450.1_2 PK27450.1_3 PK27476.1 PK27512.1 PK27554.1 PK27585.1 PK27586.1 PK27586.1_2 PK27667.1_2 PK27667.1_3 PK27750.1_3 PK27767.1_4 PK27767.1_7 PK27975.1 PK27993.1 PK27993.1_2 PK28169.1_2 PK28169.1_4 PK28169.1_5 PK28169.1_6 PK28169.1_7
PK28169.1_8 PK28169.1_9 PK28203.1 PK28293.1 PK28354.1 PK28354.1_2 PK28370.1 PK28412.1 PK28418.1_24 PK28498.1 PK28508.1_2 PK28515.1 PK28591.2 PK28591.2_2 PK28637.1_3 PK28637.1_4 PK28670.1 PK28717.1 PK28770.1 PK28917.1 PK28921.1 PK28933.1 PK28987.1 PK29079.1_2 PK29095.1
PK29101.1_2 PK29136.1 PK29233.1 PK29233.1_2 PK29292.1 PK29326.1_2 PK29328.1_2 PK29420.1 PK29420.1_2 PK29499.1 PK29499.1_2 PK29621.1 PK29647.1_4 PK29825.1

Regulon: PK19314.1 targets
